Organism: Lachnoanaerobaculum orale. Proteins placed by automatic annotation (unreviewed entries).

Sub-pathway: (S)-tetrahydrodipicolinate from L-aspartate
Step 1 of 4: aspartate kinase (EC 2.7.2.4). Genes: EHW90_04085 (A0A3P3Q4N3)
  L-aspartate + ATP = 4-phospho-L-aspartate + ADP [RHEA:23776]
Step 3 of 4: 4-hydroxy-tetrahydrodipicolinate synthase (EC 4.3.3.7). Genes: dapA (EHW90_04160, A0A3P3Q4P7)
  L-aspartate 4-semialdehyde + pyruvate = (2S,4S)-4-hydroxy-2,3,4,5-tetrahydrodipicolinate + H2O + H(+) [RHEA:34171]
Step 4 of 4: 4-hydroxy-tetrahydrodipicolinate reductase (EC 1.17.1.8). Genes: dapB (EHW90_04165, A0A3P3Q5A8)
  (S)-2,3,4,5-tetrahydrodipicolinate + NAD(+) + H2O = (2S,4S)-4-hydroxy-2,3,4,5-tetrahydrodipicolinate + NADH + H(+) [RHEA:35323]
  (S)-2,3,4,5-tetrahydrodipicolinate + NADP(+) + H2O = (2S,4S)-4-hydroxy-2,3,4,5-tetrahydrodipicolinate + NADPH + H(+) [RHEA:35331]

Sub-pathway: DL-2,6-diaminopimelate from (S)-tetrahydrodipicolinate
Step 1 of 1: diaminopimelate dehydrogenase (EC 1.4.1.16). Genes: EHW90_05795 (A0A3P3Q5K1)
  meso-2,6-diaminopimelate + NADP(+) + H2O = (S)-2-amino-6-oxoheptanedioate + NH4(+) + NADPH + H(+) [RHEA:13561]

Sub-pathway: LL-2,6-diaminopimelate from (S)-tetrahydrodipicolinate (aminotransferase route)
Step 1 of 1: LL-diaminopimelate aminotransferase (EC 2.6.1.83). Genes: dapL (EHW90_04760, A0A3P3Q7Q2)
  (2S,6S)-2,6-diaminopimelate + 2-oxoglutarate = (S)-2,3,4,5-tetrahydrodipicolinate + L-glutamate + H2O + H(+) [RHEA:23988]

Sub-pathway: LL-2,6-diaminopimelate from (S)-tetrahydrodipicolinate (succinylase route)
Step 3 of 3: succinyl-diaminopimelate desuccinylase (EC 3.5.1.18). Genes: EHW90_10570 (A0A3P3PZG2)
  N-succinyl-(2S,6S)-2,6-diaminopimelate + H2O = (2S,6S)-2,6-diaminopimelate + succinate [RHEA:22608]

Sub-pathway: DL-2,6-diaminopimelate from LL-2,6-diaminopimelate
Step 1 of 1: diaminopimelate epimerase (EC 5.1.1.7). Genes: dapF (EHW90_10240, A0A3P3PZF1)
  (2S,6S)-2,6-diaminopimelate = meso-2,6-diaminopimelate [RHEA:15393]

Pathway: L-lysine biosynthesis via DAP pathway (amino-acid biosynthesis) in Lachnoanaerobaculum orale.
